Organism: Pseudorhizobium flavum. Proteins placed by automatic annotation (unreviewed entries).

Member: D-alanine--D-alanine ligase (EC 6.3.2.4). Genes: ddl (HNQ75_000578, A0A7W9YUR5)
  2 D-alanine + ATP = D-alanyl-D-alanine + ADP + phosphate + H(+) [RHEA:11224]
Member: UDP-N-acetylmuramate dehydrogenase (EC 1.3.1.98). Genes: murB (HNQ75_000577, A0A7W9YV79)
  UDP-N-acetyl-alpha-D-muramate + NADP(+) = UDP-N-acetyl-3-O-(1-carboxyvinyl)-alpha-D-glucosamine + NADPH + H(+) [RHEA:12248]
Member: glutamate racemase (EC 5.1.1.3). Genes: murI (HNQ75_000692, A0A7W9YUW6)
  L-glutamate = D-glutamate [RHEA:12813]
Member: UDP-N-acetylmuramoyl-L-alanine--D-glutamate ligase (EC 6.3.2.9). Genes: murD (HNQ75_000573, A0A7W9YUH4)
  UDP-N-acetyl-alpha-D-muramoyl-L-alanine + D-glutamate + ATP = UDP-N-acetyl-alpha-D-muramoyl-L-alanyl-D-glutamate + ADP + phosphate + H(+) [RHEA:16429]
Member: UDP-N-acetylglucosamine 1-carboxyvinyltransferase (EC 2.5.1.7). Genes: murA (HNQ75_001818, A0A7W9YWZ9)
  phosphoenolpyruvate + UDP-N-acetyl-alpha-D-glucosamine = UDP-N-acetyl-3-O-(1-carboxyvinyl)-alpha-D-glucosamine + phosphate [RHEA:18681]
Member: UDP-N-acetylmuramate--L-alanine ligase (EC 6.3.2.8). Genes: murC (HNQ75_000576, A0A7W9YUJ3)
  UDP-N-acetyl-alpha-D-muramate + L-alanine + ATP = UDP-N-acetyl-alpha-D-muramoyl-L-alanine + ADP + phosphate + H(+) [RHEA:23372]
Member: UDP-N-acetylmuramoyl-L-alanyl-D-glutamate--2,6-diaminopimelate ligase (EC 6.3.2.13). Genes: murE (HNQ75_000570, A0A7W9YUP6)
  UDP-N-acetyl-alpha-D-muramoyl-L-alanyl-D-glutamate + meso-2,6-diaminopimelate + ATP = UDP-N-acetyl-alpha-D-muramoyl-L-alanyl-gamma-D-glutamyl-meso-2,6-diaminopimelate + ADP + phosphate + H(+) [RHEA:23676]
Member: peptidoglycan glycosyltransferase (EC 2.4.99.28). Genes: mtgA (HNQ75_002207, A0A7W9YXS5), HNQ75_002442 (A0A7W9YY13), HNQ75_002229 (A0A7W9YYD1), HNQ75_002890 (A0A7W9YZ37), HNQ75_001191 (A0A7X0DBX4)
  [GlcNAc-(1->4)-Mur2Ac(oyl-L-Ala-gamma-D-Glu-L-Lys-D-Ala-D-Ala)](n)-di-trans,octa-cis-undecaprenyl diphosphate + beta-D-GlcNAc-(1->4)-Mur2Ac(oyl-L-Ala-gamma-D-Glu-L-Lys-D-Ala-D-Ala)-di-trans,octa-cis-undecaprenyl diphosphate = [GlcNAc-(1->4)-Mur2Ac(oyl-L-Ala-gamma-D-Glu-L-Lys-D-Ala-D-Ala)](n+1)-di-trans,octa-cis-undecaprenyl diphosphate + di-trans,octa-cis-undecaprenyl diphosphate + H(+) [RHEA:23708]
Member: UDP-N-acetylmuramoyl-tripeptide--D-alanyl-D-alanine ligase (EC 6.3.2.10). Genes: murF (HNQ75_000571, A0A7W9YUI1)
  D-alanyl-D-alanine + UDP-N-acetyl-alpha-D-muramoyl-L-alanyl-gamma-D-glutamyl-meso-2,6-diaminopimelate + ATP = UDP-N-acetyl-alpha-D-muramoyl-L-alanyl-gamma-D-glutamyl-meso-2,6-diaminopimeloyl-D-alanyl-D-alanine + ADP + phosphate + H(+) [RHEA:28374]
Member: phospho-N-acetylmuramoyl-pentapeptide-transferase (EC 2.7.8.13). Genes: mraY (HNQ75_000572, A0A7W9YUM8)
  UDP-N-acetyl-alpha-D-muramoyl-L-alanyl-gamma-D-glutamyl-meso-2,6-diaminopimeloyl-D-alanyl-D-alanine + di-trans,octa-cis-undecaprenyl phosphate = di-trans,octa-cis-undecaprenyl diphospho-N-acetyl-alpha-D-muramoyl-L-alanyl-D-glutamyl-meso-2,6-diaminopimeloyl-D-alanyl-D-alanine + UMP [RHEA:28386]
Member: undecaprenyldiphospho-muramoylpentapeptide beta-N-acetylglucosaminyltransferase (EC 2.4.1.227). Genes: murG (HNQ75_000575, A0A7W9YUH7)
  di-trans,octa-cis-undecaprenyl diphospho-N-acetyl-alpha-D-muramoyl-L-alanyl-D-glutamyl-meso-2,6-diaminopimeloyl-D-alanyl-D-alanine + UDP-N-acetyl-alpha-D-glucosamine = di-trans,octa-cis-undecaprenyl diphospho-[N-acetyl-alpha-D-glucosaminyl-(1->4)]-N-acetyl-alpha-D-muramoyl-L-alanyl-D-glutamyl-meso-2,6-diaminopimeloyl-D-alanyl-D-alanine + UDP + H(+) [RHEA:31227]
Other members. Genes: HNQ75_000890 (A0A7W9YV15), HNQ75_000812 (A0A7W9YV44), HNQ75_001051 (A0A7W9YVC6), HNQ75_000892 (A0A7W9YVT6), murJ (HNQ75_001648, A0A7W9YWG8), HNQ75_002170 (A0A7W9YXM1), HNQ75_002801 (A0A7W9YYN2), HNQ75_002970 (A0A7W9YYZ8), HNQ75_002972 (A0A7W9YZW2), HNQ75_004172 (A0A7W9Z181), HNQ75_004457 (A0A7W9Z1R6), HNQ75_004525 (A0A7W9Z3K5), HNQ75_004160 (A0A7W9Z443), HNQ75_001146 (A0A7X0DBV7), HNQ75_000539 (A0A7X0DC40), HNQ75_002052 (A0A7X0DCS6), HNQ75_003068 (A0A7X0DDM5), HNQ75_003067 (A0A7X0DDP6), HNQ75_003324 (A0A7X0DDX5), HNQ75_003462 (A0A7X0DE69), HNQ75_004361 (A0A7X0DEX7), HNQ75_004363 (A0A7X0DGP6)

Pathway: peptidoglycan biosynthesis (cell wall biogenesis) in Pseudorhizobium flavum.
